Pathway: Non-homologous end-joining - Paragemmobacter aquarius
KEGG pathway geh03450
Organism: Paragemmobacter aquarius (Prokaryotes > Bacteria > Alphaproteobacteria > Paragemmobacter)
Derived from the reference map by orthology, which does not show that the pathway is active here.
Class: Genetic Information Processing > Replication and repair

Genes
- HYN69_13960: Ku protein [K10979]
- HYN69_13970: Ku protein [K10979]
- ligD (HYN69_13965): DNA ligase D [K01971; EC 6.5.1.1]
